Organism: Homo sapiens

Components:
- NEK4 (Serine/threonine-protein kinase Nek4, UniProt P51957)
- MPRIP (Myosin phosphatase Rho-interacting protein, UniProt Q6WCQ1)

hu.MAP: huMAP3_01198.1
Evidence: machine learning method evidence used in automatic assertion (ECO:0008004)

Complex: Predicted complex MPRIP-NEK4
Complex Portal accession: CPX-15142